LPS core biosynthesis in Dickeya parazeae Ech586

Class: Bacterial outer membrane biogenesis. Proteins placed by automatic annotation (unreviewed entries).

Member: ADP-glyceromanno-heptose 6-epimerase (EC 5.1.3.20). Genes: hldD (Dd586_0164, D2C1A1)
  ADP-D-glycero-beta-D-manno-heptose = ADP-L-glycero-beta-D-manno-heptose [RHEA:17577]
Member: D-glycero-beta-D-manno-heptose 1-phosphate adenylyltransferase (EC 2.7.7.70); D-glycero-beta-D-manno-heptose-7-phosphate kinase (EC 2.7.1.167). Genes: hldE (Dd586_3343, D2BVP2)
  D-glycero-beta-D-manno-heptose 1-phosphate + ATP + H(+) = ADP-D-glycero-beta-D-manno-heptose + diphosphate [RHEA:27465]
  D-glycero-beta-D-manno-heptose 7-phosphate + ATP = D-glycero-beta-D-manno-heptose 1,7-bisphosphate + ADP + H(+) [RHEA:27473]
Member: lipid IVA 3-deoxy-D-manno-octulosonic acid transferase (EC 2.4.99.12); (Kdo)-lipid IVA 3-deoxy-D-manno-octulosonic acid transferase (EC 2.4.99.13). Genes: Dd586_0156 (D2C193)
  lipid IVA (E. coli) + CMP-3-deoxy-beta-D-manno-octulosonate = alpha-Kdo-(2->6)-lipid IVA (E. coli) + CMP + H(+) [RHEA:28066]
  alpha-Kdo-(2->6)-lipid IVA (E. coli) + CMP-3-deoxy-beta-D-manno-octulosonate = alpha-Kdo-(2->4)-alpha-Kdo-(2->6)-lipid IVA (E. coli) + CMP + H(+) [RHEA:28062]
